Organism: Tarenaya hassleriana
Source: MapMan bin assignment (PLAZA 5.0)

Voltage-gated anion channel (10):
THA.LOC104802417, THA.LOC104811792, THA.LOC104813525, THA.LOC104817795, THA.LOC104819265, THA.LOC104821046, THA.LOC104821222, THA.LOC104821548, THA.LOC104822210, THA.LOC104822371

Outer membrane porin (2):
THA.LOC104813743, THA.LOC104811999

Outer membrane porin (1):
THA.LOC104807437

Outer membrane porin (2):
THA.LOC104822842, THA.LOC104814160

Outer membrane porin (2):
THA.LOC104804303, THA.LOC104802343

Outer membrane porin (2):
THA.LOC104802510, THA.LOC104824470

MapMan bin: Solute transport > porins
Identifier: 24.4
Parent bin: Solute transport
Child terms with annotated genes: Solute transport > porins > voltage-gated anion channel (VDAC) (10); Solute transport > porins > outer membrane porin (OEP21) (2); Solute transport > porins > outer membrane porin (OEP23) (1); Solute transport > porins > outer membrane porin (OEP24) (2); Solute transport > porins > outer membrane porin (OEP37) (2); Solute transport > porins > outer membrane porin (OEP40) (2)
